CRISPR-Cas system in Duodenibacillus massiliensis

Genome GCF_928721995.1 (Betaproteobacteria); 1 of 46 orthologous groups present.

- Csa3, CRISPR-associated protein Csa3, CARF domain (COG3415): NXF97_RS01410 (WP_274956188.1, 187 aa)
Not found in this genome: Cas3 (COG1203), Csm5 (COG1332), Cmr4 (COG1336), Csm3 (COG1337), Cas2 (COG1343), Cas10 (COG1353), Cmr1 (COG1367), Csm2 (COG1421), Cas4 (COG1468), Csx1 (COG1517), Cas1 (COG1518), Csm4 (COG1567), Cas6 (COG1583), Cmr6 (COG1604), Cas5 (COG1688), Cmr3 (COG1769), Cas7 (COG1857), Cas3 (COG2254), Cmr5 (COG3337), Cas9 (COG3513), Cas7 (COG3649), Csm6 (COG4006), Cas4 (COG4343), Cas6a (COG5551), Cas10d (COG5930), Cas12a (COG5931), Cas3f (COG5932), Cas5f (COG5933), Cas6e (COG5934), Cas6f (COG5935), Cas7f (COG5936), Cas8a4 (COG5937), Cas8b1 (COG5938), Cas8b2 (COG5939), Cas8b3 (COG5940), Cas8c (COG5941), Cas8e (COG5942), Cas8f (COG5943), Cas8g1 (COG5944), Csb1gr7 (COG5945), Csb5gr5 (COG5946), Csc1gr5 (COG5947), Csc2gr7 (COG5948), Cse2gr11 (COG5949), Csx10gr5 (COG5950)
